One subsystem of EMBL GEMs Nocardiopsis trehalosi NBRC 14201, a genome-scale metabolic model of Nocardiopsis trehalosi NBRC 14201: 4 reactions and 3 genes.
The model file names no subsystems; reactions are grouped by the subsystem or pathway that their identifiers have in BiGG, VMH, KEGG or MetaCyc, so a group may be only a fragment of its pathway.

reaction | equation | compartment | EC | gene rule | PMID
D Fructose 1 phosphate D glyceraldehyde 3 phosphate lyase | D-Fructose 1-phosphate <=> Dihydroxyacetone phosphate + D-Glyceraldehyde | cytosol | 4.1.2.13 | - | -
Mannose 1 phosphate guanylyltransferase | GTP + H+ + D-Mannose 1-phosphate => GDP-D-mannose + Diphosphate | cytosol | 2.7.7.13 | WP_067965321.1 or WP_067966313.1 | -
L-rhamnose transport via proton symport | H+ [extracellular space] + L-Rhamnose [extracellular space] => H+ [cytosol] + L-Rhamnose [cytosol] | several | - | - | -
D sorbitol dehydrogenase  D fructose producing | NAD+ + D-Sorbitol => D-Fructose + H+ + NADH | cytosol | 1.1.1.15 | WP_067973641.1 | -

Genes: WP_067965321.1, WP_067966313.1, WP_067973641.1

Subsystem: Fructose and mannose metabolism